FMN biosynthesis in Dorea longicatena

Class: Cofactor biosynthesis. Proteins placed by automatic annotation (unreviewed entries).

Sub-pathway: FMN from riboflavin (ATP route)
Step 1 of 1: riboflavin kinase (EC 2.7.1.26); FAD synthase (EC 2.7.7.2). Genes: ribF (DW265_01040, A0A414T3U2)
  riboflavin + ATP = FMN + ADP + H(+) [RHEA:14357]
  FMN + ATP + H(+) = FAD + diphosphate [RHEA:17237]
